Escherichia coli FDAARGOS_772
=============================

Carbohydrate-active enzymes of this genome, by CAZy family (locus or protein name [GenBank protein]).
Taxonomy ID: 562
Lineage: cellular organisms; Bacteria; Pseudomonadati; Pseudomonadota; Gammaproteobacteria; Enterobacterales; Enterobacteriaceae; Escherichia
Glycoside Hydrolases (GH) in 48 proteins; GlycosylTransferases (GT) in 43 proteins; Carbohydrate Esterases (CE) in 5 proteins; Carbohydrate-Binding Modules (CBM) in 8 proteins

GH1
  FIU16_22905 [QDD28117.1]
  FIU16_09585 [QDD25743.1]
  FIU16_16670 [QDD27017.1]
  FIU16_17735 [QDD27205.1]
GH2
  FIU16_19175 (EbgA) [QDD27449.1]
  FIU16_10280 (UidA) [QDD25872.1]
  FIU16_02015 [QDD24374.1]
GH3
  FIU16_06940 (NagZ) [QDD25261.1]
  FIU16_13790 (BglX) [QDD26492.1]
GH4
  FIU16_24960 (MelA) [QDD28484.1]
  FIU16_11140 [QDD26028.1]
GH8
  FIU16_21545 (BcsZ) [QDD27890.1]
GH13
  FIU16_12510 (AmyA) [QDD26281.1]
  FIU16_25860 (TreC) [QDD28632.1]
  FIU16_08610 [QDD25561.1]
GH23
  FIU16_26805 (SltY) [QDD28794.1]
  FIU16_18070 (MltC) [QDD28995.1]
  FIU16_15985 (MltF) [QDD26900.1]
  FIU16_07635 (EmtA) [QDD25389.1]
GH23+CBM50+CBM50
  FIU16_01295 (MltD) [QDD24246.1]
GH24
  FIU16_05795 [QDD25064.1]
  FIU16_09910 [QDD25803.1]
  FIU16_04205 [QDD24765.1]
  FIU16_07235 [QDD25312.1]
  FIU16_11985 [QDD26186.1]
  FIU16_08140 [QDD25475.1]
GH25
  FIU16_13630 [QDD26464.1]
GH31
  FIU16_22265 (YicI) [QDD28016.1]
GH32
  FIU16_15015 [QDD26722.1]
GH37
  FIU16_07655 [QDD25393.1]
  FIU16_21485 (TreF) [QDD27878.1]
GH38
  FIU16_03825 (MngB) [QDD24704.1]
GH63
  FIU16_19195 [QDD27453.1]
GH65
  FIU16_08645 (YcjT) [QDD25568.1]
GH73
  FIU16_06815 (FlgJ) [QDD25236.1]
GH77
  FIU16_20825 (MalQ) [QDD27758.1]
GH102
  FIU16_17225 (MltA) [QDD27118.1]
GH103
  FIU16_16595 (MltB) [QDD27002.1]
GH186
  FIU16_06655 (MdoG) [QDD28904.1]
  FIU16_09010 [QDD25638.1]
GHnc
  FIU16_17445 [QDD27155.1]
  FIU16_21810 [QDD27935.1]
  FIU16_00115 [QDD24054.1]
  FIU16_06890 (YceG) [QDD25251.1]
GT1
  FIU16_06180 [QDD25132.1]
GT2
  FIU16_13285 [QDD26401.1]
  FIU16_02095 [QDD24388.1]
  FIU16_13420 (WcaA) [QDD26427.1]
  FIU16_21555 (BcsA) [QDD27892.1]
  FIU16_22075 (WaaH) [QDD27979.1]
  FIU16_06660 (MdoH) [QDD25206.1]
  FIU16_13400 (WcaE) [QDD26423.1]
  FIU16_06035 (PgaC) [QDD25108.1]
  FIU16_14350 (ArnC) [QDD26597.1]
GT4
  FIU16_13375 (WcaI) [QDD26419.1]
  FIU16_13295 [QDD26403.1]
  FIU16_22140 [QDD27992.1]
  FIU16_13410 (WcaC) [QDD26425.1]
  FIU16_26265 [QDD28702.1]
  FIU16_22115 [QDD27987.1]
  FIU16_13345 (WcaL) [QDD26413.1]
GT5
  FIU16_20900 (GlgA) [QDD27772.1]
GT8
  FIU16_22130 (WaaO) [QDD27990.1]
  FIU16_22120 [QDD27988.1]
GT9
  FIU16_22105 (RfaC) [QDD27985.1]
  FIU16_22145 (RfaQ) [QDD27993.1]
  FIU16_22100 (RfaF) [QDD27984.1]
GT19
  FIU16_01135 (LpxB) [QDD24221.1]
GT20
  FIU16_12340 (OtsA) [QDD26253.1]
GT26
  FIU16_23290 (RffM) [QDD28185.1]
GT28
  FIU16_00690 (MurG) [QDD24136.1]
GT30
  FIU16_22150 [QDD27994.1]
GT35
  FIU16_20895 [QDD27771.1]
  FIU16_20830 (MalP) [QDD27759.1]
GT51
  FIU16_00975 (MrcB) [QDD24191.1]
  FIU16_19865 (MtgA) [QDD27578.1]
  FIU16_20715 (MrcA) [QDD27736.1]
  FIU16_15790 (PbpC) [QDD26862.1]
GT56
  FIU16_23280 (RffT) [QDD28183.1]
GT83
  FIU16_14365 (ArnT) [QDD26600.1]
GT100
  FIU16_13305 [QDD26405.1]
GT119
  FIU16_03350 (MrdB) [QDD24627.1]
  FIU16_00685 (FtsW) [QDD24135.1]
GT120
  FIU16_23285 (WzyE) [QDD28184.1]
GT121
  FIU16_22110 (RfaL) [QDD27986.1]
GT122
  FIU16_13300 [QDD26404.1]
GTnc
  FIU16_02970 (NrfB) [QDD24554.1]
CE4+GH153
  FIU16_06040 (PgaB) [QDD25109.1]
CE8
  FIU16_04035 [QDD24736.1]
CE9
  FIU16_19495 (NagA) [QDD27508.1]
  FIU16_03550 (NagA) [QDD24657.1]
CE11
  FIU16_00720 (LpxC) [QDD24142.1]
CBM34+GH13
  FIU16_02270 (MalZ) [QDD24421.1]
CBM48+GH13
  FIU16_20910 (GlgX) [QDD27774.1]
  FIU16_20915 (GlgB) [QDD27775.1]
CBM50
  FIU16_16850 (NlpD) [QDD27050.1]
  FIU16_11775 (MepM) [QDD26146.1]
  FIU16_17550 [QDD27170.1]
  FIU16_16420 (KbP) [QDD26972.1]